Organism: Bacillus swezeyi. Proteins placed by automatic annotation (unreviewed entries).

Sub-pathway: D-xylulose 5-phosphate from L-arabinose (bacterial route)
Step 1 of 3: L-arabinose isomerase (EC 5.3.1.4). Genes: araA (BW143_19010, A0A1R1QBD5), araA (BW143_13200, A0A1R1RK51)
  beta-L-arabinopyranose = L-ribulose [RHEA:14821]
Step 2 of 3: ribulokinase (EC 2.7.1.16). Genes: araB (BW143_13195, A0A1R1QJI8)
  L-ribulose + ATP = L-ribulose 5-phosphate + ADP + H(+) [RHEA:22072]
  D-ribulose + ATP = D-ribulose 5-phosphate + ADP + H(+) [RHEA:17601]

Pathway: L-arabinose degradation via L-ribulose (carbohydrate degradation) in Bacillus swezeyi.
